Protein lipoylation via exogenous pathway in Kroppenstedtia pulmonis

Class: Protein modification. Proteins placed by automatic annotation (unreviewed entries).

Sub-pathway: protein N(6)-(lipoyl)lysine from lipoate
Step 1 of 2: lipoate--protein ligase (EC 6.3.1.20). Genes: GXN76_04765 (A0A7D4C5J6)
  L-lysyl-[lipoyl-carrier protein] + (R)-lipoate + ATP = N(6)-[(R)-lipoyl]-L-lysyl-[lipoyl-carrier protein] + AMP + diphosphate + H(+) [RHEA:49288]
